# Cell cycle organisation > DNA replication > elongation > DNA-tracking platform > sliding clamp protein (PCNA)

Organism: Zea mays
Source: MapMan bin assignment (PLAZA 5.0)

Genes assigned to this bin (2):
- LOC542357 (proliferating cell nuclear antigen 2)
- LOC542425 (proliferating cell nuclear antigen 1)

Identifier: 13.2.3.4.1
Parent bin: Cell cycle organisation > DNA replication > elongation > DNA-tracking platform
